Pyruvate fermentation in Aliivibrio salmonicida LFI1238

Class: Fermentation. Proteins placed by automatic annotation (unreviewed entries).

Sub-pathway: formate from pyruvate
Step 1 of 1: formate C-acetyltransferase (EC 2.3.1.54). Genes: pflB (VSAL_I1955, B6EH58)
  formate + acetyl-CoA = pyruvate + CoA [RHEA:11844]
